Organism: Chondrus crispus
Source: MapMan bin assignment (Mercator4 X4, Ensembl Plants 39)

Cytosolic ribosome (118):
- CHC_T00002347001 (hypothetical protein)
- CHC_T00010140001 (ribosomal protein L26)
- CHC_T00006118001 (hypothetical protein)
- CHC_T00010071001 (60S ribosomal protein L7)
- CHC_T00005549001 (hypothetical protein)
- CHC_T00010313001 (hypothetical protein)
- CHC_T00007712001 (hypothetical protein)
- CHC_T00003914001 (hypothetical protein)
- CHC_T00002940001 (hypothetical protein)
- CHC_T00009500001 (WD40-repeat containing protein)
- CHC_T00007530001 (hypothetical protein)
- CHC_T00010265001 (40S ribosomal protein S12)
- CHC_T00006500001 (hypothetical protein)
- CHC_T00000544001 (hypothetical protein)
- CHC_T00008871001 (AAA ATPase containing von Willebrand factor type A (vWA) domain and P-loop containing nucleoside triphosphate region)
- CHC_T00010286001 (60S ribosomal protein L13)
- CHC_T00001002001 (hypothetical protein)
- CHC_T00005374001 (hypothetical protein)
- CHC_T00010173001 (40S ribosomal protein S29)
- CHC_T00010048001 (ribosomal protein L10, partial)
- CHC_T00009180001 (60S ribosomal protein L31)
- CHC_T00006843001 (hypothetical protein)
- CHC_T00010248001 (60S ribosomal protein L37)
- CHC_T00003724001 (hypothetical protein)
- CHC_T00010206001 (40S ribosomal protein SA)
- CHC_T00002130001 (hypothetical protein)
- CHC_T00010192001 (40S ribosomal protein S3A)
- CHC_T00010181001 (60S ribosomal protein L30)
- CHC_T00002497001 (hypothetical protein)
- CHC_T00009269001 (60S ribosomal protein L36)
- CHC_T00009296001 (Ribosome biogenesis protein ERB Nucleolus)
- CHC_T00001276001 (hypothetical protein)
- CHC_T00002329001 (hypothetical protein)
- CHC_T00005582001 (hypothetical protein)
- CHC_T00010297001 (ribosomal protein L24)
- CHC_T00008875001 (receptor for activated protein kinase C)
- CHC_T00010239001 (60S ribosomal protein L22)
- CHC_T00009435001 (WD40-repeat containing protein)
- CHC_T00010205001 (60S ribosomal protein L27A)
- CHC_T00009295001 (Ribosome maturation protein SBDS)
- CHC_T00010309001 (60S ribosomal protein L15)
- CHC_T00010047001 (40S ribosomal protein S17)
- CHC_T00007885001 (hypothetical protein)
- CHC_T00004307001 (hypothetical protein)
- CHC_T00002925001 (hypothetical protein)
- CHC_T00004409001 (hypothetical protein)
- CHC_T00010303001 (60S ribosomal protein L27)
- CHC_T00004290001 (hypothetical protein)
- CHC_T00008165001 (hypothetical protein)
- CHC_T00005103001 (hypothetical protein)
- CHC_T00010216001 (ribosomal protein L24)
- CHC_T00000211001 (hypothetical protein)
- CHC_T00008691001 (probable constituent of 66S pre-ribosomal particles Nsa2p)
- CHC_T00008031001 (hypothetical protein)
- CHC_T00010336001 (Elongation factor Tu GTP-binding domain-containing protein 1)
- CHC_T00000097001 (hypothetical protein)
- CHC_T00010305001 (ribosomal protein S23)
- CHC_T00010168001 (40S ribosomal protein S15a)
- CHC_T00003759001 (hypothetical protein)
- CHC_T00005545001 (hypothetical protein)
- CHC_T00008707001 (probable U3 snoRNP component Imp4p)
- CHC_T00001503001 (hypothetical protein)
- CHC_T00008587001 (WD40-repeat containing protein)
- CHC_T00002855001 (hypothetical protein)
- CHC_T00003758001 (hypothetical protein)
- CHC_T00010033001 (60S ribosomal protein L39)
- CHC_T00009053001 (WD40-repeat containing protein)
- CHC_T00010273001 (CCAAT-box-binding transcription factor)
- CHC_T00010298001 (40S ribosomal protein S11)
- CHC_T00010190001 (40S ribosomal protein S20)
- CHC_T00004192001 (hypothetical protein)
- CHC_T00001969001 (hypothetical protein)
- CHC_T00010252001 (60S ribosomal protein L7a)
- CHC_T00007031001 (hypothetical protein)
- CHC_T00001700001 (hypothetical protein)
- CHC_T00001903001 (hypothetical protein)
- CHC_T00006638001 (hypothetical protein)
- CHC_T00001323001 (hypothetical protein)
- CHC_T00006223001 (hypothetical protein)
- CHC_T00007318001 (hypothetical protein)
- CHC_T00010061001 (40S ribosomal protein S28)
- CHC_T00008111001 (hypothetical protein)
- CHC_T00010046001 (60S ribosomal protein L17)
- CHC_T00003975001 (hypothetical protein)
- CHC_T00002269001 (hypothetical protein)
- CHC_T00001470001 (hypothetical protein)
- CHC_T00000870001 (hypothetical protein)
- CHC_T00003999001 (hypothetical protein)
- CHC_T00005645001 (hypothetical protein)
- CHC_T00003750001 (hypothetical protein)
- CHC_T00008012001 (hypothetical protein)
- CHC_T00006189001 (hypothetical protein)
- CHC_T00008627001 (40S ribosomal protein S26)
- CHC_T00008876001 (WD40-repeat containing protein)
- CHC_T00005732001 (hypothetical protein)
- CHC_T00000519001 (hypothetical protein)
- CHC_T00010147001 (40S ribosomal protein S4)
- CHC_T00005966001 (hypothetical protein)
- CHC_T00005237001 (hypothetical protein)
- CHC_T00010322001 (60S ribosomal protein L9)
- CHC_T00010312001 (40S ribosomal protein S21)
- CHC_T00002156001 (hypothetical protein)
- CHC_T00004735001 (hypothetical protein)
- CHC_T00008110001 (hypothetical protein)
- CHC_T00000833001 (hypothetical protein)
- CHC_T00010341001 (60S acidic ribosomal protein P0)
- CHC_T00010167001 (60S ribosomal protein L44)
- CHC_T00004328001 (hypothetical protein)
- CHC_T00010262001 (60S ribosomal protein L37a)
- CHC_T00002555001 (hypothetical protein)
- CHC_T00010107001 (60S ribosomal protein L10a)
- CHC_T00001050001 (hypothetical protein)
- CHC_T00008365001 (Component of cytosolic 80S ribosome and 60S large subunit)
- CHC_T00010349001 (Ribosomal-ubiquitin fusion protein)
- CHC_T00006661001 (hypothetical protein)
- CHC_T00010253001 (40S ribosomal protein S8)
- CHC_T00010018001 (60S ribosomal protein L14)
- CHC_T00010306001 (60S ribosomal protein L38)

Aminoacyl-tRNA synthetase activities (44):
CHC_T00008942001, CHC_T00004313001, CHC_T00004806001, CHC_T00009393001, CHC_T00007645001, CHC_T00007034001, CHC_T00010058001, CHC_T00009407001, CHC_T00009574001, CHC_T00009345001, CHC_T00010226001, CHC_T00003422001, CHC_T00001673001, CHC_T00009128001, CHC_T00008453001, CHC_T00005653001, CHC_T00009548001, CHC_T00001336001, CHC_T00000761001, CHC_T00008489001, CHC_T00008917001, CHC_T00009560001, CHC_T00005914001, CHC_T00009364001, CHC_T00004794001,
CHC_T00001234001, CHC_T00009398001, CHC_T00009091001, CHC_T00010186001, CHC_T00008735001, CHC_T00007020001, CHC_T00008849001, CHC_T00009366001, CHC_T00009388001, CHC_T00005897001, CHC_T00008771001, CHC_T00002892001, CHC_T00002342001, CHC_T00003372001, CHC_T00002361001, CHC_T00009433001, CHC_T00009018001, CHC_T00002604001, CHC_T00008394001

Translation initiation (26):
CHC_T00001180001, CHC_T00004671001, CHC_T00008211001, CHC_T00008281001, CHC_T00008286001, CHC_T00008373001, CHC_T00008431001, CHC_T00008632001, CHC_T00008676001, CHC_T00008730001, CHC_T00008737001, CHC_T00008845001, CHC_T00008880001, CHC_T00008890001, CHC_T00008969001, CHC_T00008997001, CHC_T00009012001, CHC_T00009064001, CHC_T00009074001, CHC_T00009078001, CHC_T00009117001, CHC_T00009249001, CHC_T00009464001, CHC_T00009470001, CHC_T00009520001,
CHC_T00009562001

Translation elongation (7):
CHC_T00000296001 CHC_T00004730001 CHC_T00005667001 CHC_T00008649001 CHC_T00008650001 CHC_T00009339001 CHC_T00009569001

Translation termination (3):
CHC_T00008673001, CHC_T00009486001, CHC_T00009564001

Organelle translation machineries (80):
- rpl28 (50S ribosomal protein L28)
- CHC_T00007217001 (hypothetical protein)
- CHC_T00008671001 (Translation elongation factor EF-Tu (fragment))
- rpl33 (50S ribosomal protein L33)
- CHC_T00008801001 (Translation initiation factor IF1, Rhodoplastic)
- rps12
- CHC_T00009509001 (Peptide chain release factor RF1, Rhodoplastic)
- CHC_T00009455001 (Translation elongation factor EF-G, Rhodoplastic)
- CHC_T00010059001 (ribosomal protein S9 family protein)
- rpl36 (50S ribosomal protein L36)
- rps20 (30S ribosomal protein S20)
- CHC_T00004115001 (hypothetical protein)
- CHC_T00001153001 (hypothetical protein)
- rps6 (30S ribosomal protein S6)
- CHC_T00005565001 (hypothetical protein)
- rpl23 (50S ribosomal protein L23)
- rpl1 (50S ribosomal protein L1)
- rps3
- CHC_T00003227001 (hypothetical protein)
- rpl2 (50S ribosomal protein L2)
- CHC_T00004711001 (hypothetical protein)
- rpl24 (50S ribosomal protein L24)
- CHC_T00012001001 (hypothetical protein)
- rpl14 (50S ribosomal protein L14)
- rpl3 (50S ribosomal protein L3)
- rps5 (30S ribosomal protein S5)
- CHC_T00009227001 (30S ribosomal protein S1)
- CHC_T00007212001 (hypothetical protein)
- rpl11 (50S ribosomal protein L11)
- rpl13 (50S ribosomal protein L13)
- CHC_T00009331001 (Translation initiation factor IF3, mitochondrial)
- CHC_T00007478001 (hypothetical protein)
- CHC_T00003658001 (hypothetical protein)
- CHC_T00000530001 (hypothetical protein)
- rpl31 (50S ribosomal protein L31)
- CHC_T00008354001 (Peptide chain release factor RF2, Rhodoplastic)
- rpl16
- rps2 (30S ribosomal protein S2)
- CHC_T00008127001 (hypothetical protein)
- rpl6 (50S ribosomal protein L6)
- rpl20 (50S ribosomal protein L20)
- infB (translation initiation factor 2)
- tsf (translation elongation factor Ts)
- rpl9 (50S ribosomal protein L9)
- rps11
- tufA (elongation factor Tu)
- rpl32 (50S ribosomal protein L32)
- rps18 (30S ribosomal protein S18)
- CHC_T00000267001 (hypothetical protein)
- rpl12 (50S ribosomal protein L12)
- rps19 (30S ribosomal protein S19)
- CHC_T00004953001 (hypothetical protein)
- CHC_T00007775001 (hypothetical protein)
- infC (translation initiation factor 3)
- rps4 (30S ribosomal protein S4)
- rps7 (30S ribosomal protein S7)
- CHC_T00000237001 (hypothetical protein)
- rpl5 (50S ribosomal protein L5)
- rps16 (30S ribosomal protein S16)
- CHC_T00009351001 (Translation elongation factor EF-Tu, mitochondrial)
- ycf65 (conserved hypothetical plastid protein, probable ribosomal protein 3)
- rps13 (30S ribosomal protein S13)
- rps10 (30S ribosomal protein S10)
- rps14 (30S ribosomal protein S14)
- rps17 (30S ribosomal protein S17)
- CHC_T00009445001 (Translation elongation factor EF-Ts, mitochondrial)
- CHC_T00003453001 (hypothetical protein)
- CHC_T00003439001 (hypothetical protein)
- CHC_T00008990001 (mitochondrial ribosomal protein L17 precursor)
- CHC_T00003232001 (hypothetical protein)
- CHC_T00008444001 (Ribosome-recycling factor RRF, Rhodoplastic)
- CHC_T00009088001 (Peptide chain release factor RF1, mitochondrial)
- CHC_T00008408001 (Translation elongation factor EF-G2, mitochondrial)
- CHC_T00009026001 (Translation initiation factor IF2, organelle)
- CHC_T00006907001 (hypothetical protein)
- CHC_T00001206001 (hypothetical protein)
- rpl35 (50S ribosomal protein L35)
- rps8 (30S ribosomal protein S8)
- rpl22 (50S ribosomal protein L22)
- CHC_T00009147001 (Translation elongation factor EF-G1, mitochondrial)

MapMan bin: Protein biosynthesis
Identifier: 17
Child terms with annotated genes: Protein biosynthesis > cytosolic ribosome (118); Protein biosynthesis > aminoacyl-tRNA synthetase activities (44); Protein biosynthesis > translation initiation (26); Protein biosynthesis > translation elongation (7); Protein biosynthesis > translation termination (3); Protein biosynthesis > organelle translation machineries (80)
